RNA processing > pre-mRNA splicing > U2-type-intron-specific major spliceosome > U2 small nuclear ribonucleoprotein particle (snRNP) > pre-mRNA splicing factor (SF1)
Aegilops tauschii, MapMan bin assignment (PLAZA 5.0)

Identifier: 16.2.1.2.9
Parent bin: RNA processing > pre-mRNA splicing > U2-type-intron-specific major spliceosome > U2 small nuclear ribonucleoprotein particle (snRNP)

Genes assigned to this bin (1):
- AET2Gv20640200
